Homologous recombination - Capsicum annuum (peppers)
KEGG pathway cann03440
Organism: Capsicum annuum (peppers) (Eukaryotes > Plants > Eudicots > Nightshade family)
Derived from the reference map by orthology, which does not show that the pathway is active here.
Class: Genetic Information Processing > Replication and repair

Interactions and regulation (reference wiring, genes placed by orthology)
  107871287 [RAD50] binds 107843205 [MRE11].
  107871287 [RAD50] is linked to 107859670 [NBN] (relation type not given).
  107843890 [BRIP1] binds 107840966 [TOPBP1]/107855128 [TOPBP1]/107858822 [TOPBP1].
  107850205 [BABAM] binds 107866877 [BRE] and 107876036 [BRCC3].
  107857600 [BRCA2] binds 107862405 [SHFM1]/107875916 [SHFM1].

Genes
  107845741: single-stranded DNA-binding protein, mitochondrial [K03111]
  107871415: DNA repair protein recA homolog 3, mitochondrial [K03553]
  107878907: DNA repair protein recA homolog 1, chloroplastic [K03553]
  107856319: DNA polymerase I B, chloroplastic/mitochondrial [K02335; EC 2.7.7.7]
  107847713: ATP-dependent DNA helicase homolog RECG, chloroplastic isoform X1 [K03655; EC 5.6.2.4]
  107871287: DNA repair protein RAD50 [K10866; EC 3.6.-.-]
  107843205: double-strand break repair protein MRE11 isoform X1 [K10865]
  107859670: nijmegen breakage syndrome 1 protein [K10867]
  107862525: serine/threonine-protein kinase ATM isoform X1 [K04728; EC 2.7.11.1]
  107838819: protein BREAST CANCER SUSCEPTIBILITY 1 homolog isoform X1 [K10683]
  107863815: BRCA1-associated RING domain protein 1 [K10683]
  107873646: BRCA1-associated RING domain protein 1 isoform X1 [K10683]
  107843890: Fanconi anemia group J protein homolog isoform X1 [K15362; EC 5.6.2.3]
  107840966: BRCT domain-containing protein At4g02110 isoform X1 [K10728]
  107855128: BRCT domain-containing protein At4g02110 isoform X1 [K10728]
  107858822: DNA topoisomerase 2-binding protein 1 isoform X1 [K10728]
  107850205: uncharacterized protein LOC107850205 [K20776]
  107866877: BRISC and BRCA1-A complex member 2 [K12173]
  107876036: lys-63-specific deubiquitinase BRCC36 [K11864; EC 3.4.19.-]
  107857600: protein BREAST CANCER SUSCEPTIBILITY 2 homolog B isoform X1 [K08775]
  107862405: protein DELETION OF SUV3 SUPPRESSOR 1(I) [K10881]
  107875916: protein DSS1 HOMOLOG ON CHROMOSOME V [K10881]
  107870522: replication protein A 70 kDa DNA-binding subunit A [K07466]
  107870731: replication protein A 70 kDa DNA-binding subunit A [K07466]
  107862312: replication protein A 70 kDa DNA-binding subunit B [K07466]
  107855891: replication protein A 32 kDa subunit A isoform X1 [K10739]
  107854585: replication protein A 32 kDa subunit B [K10739]
  107845136: replication protein A 14 kDa subunit B [K10740]
  107842274: replication protein A 14 kDa subunit B [K10740]
  107877119: DNA repair protein RAD51 homolog [K04482]
  107847748: DNA repair protein RAD51 homolog 2 isoform X1 [K10869]
  107870689: DNA repair protein RAD51 homolog 3 isoform X1 [K10870]
  107874779: DNA repair protein XRCC2 homolog isoform X2 [K10879]
  107878426: DNA repair protein XRCC3 homolog [K10880]
  107840440: protein CHROMATIN REMODELING 35 [K10875; EC 5.6.2.-]
  107853268: SNF2 domain-containing protein CLASSY 4-like [K10875; EC 5.6.2.-]
  107868675: SNF2 domain-containing protein CLASSY 3 [K10875; EC 5.6.2.-]
  107867763: protein CHROMATIN REMODELING 25-like [K10875; EC 5.6.2.-]
  107878798: SNF2 domain-containing protein CLASSY 4 [K10875; EC 5.6.2.-]
  107873344: SNF2 domain-containing protein CLASSY 1 [K10875; EC 5.6.2.-]
  107843734: DNA polymerase delta catalytic subunit [K02327; EC 2.7.7.7]
  107872166: DNA polymerase delta small subunit isoform X1 [K02328]
  107845729: nucleolin 1 isoform X1 [K03504]
  107870635: uncharacterized protein LOC107870635 [K03505]
  107873211: uncharacterized protein LOC107873211 [K03505]
  107839917: ATP-dependent DNA helicase Q-like 4A [K10901; EC 5.6.2.4]
  107864486: DNA topoisomerase 3-beta isoform X1 [K03165; EC 5.6.2.1]
  107847643: DNA topoisomerase 3-alpha isoform X1 [K03165; EC 5.6.2.1]
  107839890: crossover junction endonuclease MUS81 [K08991; EC 3.1.22.-]
  107851234: crossover junction endonuclease EME1B isoform X2 [K10882; EC 3.1.22.-]
